A KEGG organism pathway
Organism: Chelatococcus sp. CO-6 (Prokaryotes > Bacteria > Alphaproteobacteria > Chelatococcus)
Projected from a reference pathway through KEGG orthologs, so not all of it need apply to this organism.

[Reactions]
- 3-Methyl-cis,cis-hexadienedioate => 4-Methylmuconolactone. 4-Methylmuconolactone <=> 3-Methyl-cis,cis-hexadienedioate (R05300, EC 5.5.1.1). Catalysed by muconate cycloisomerase: AL346_09910.
- 3-Methyl-cis,cis-hexadienedioate <=> 3-Methylmuconolactone (R09229, EC 5.5.1.1). Catalysed by muconate cycloisomerase: AL346_09910.
- 3-Chloro-2-methyldienelactone => 3-Chloro-2-methylmaleylacetate. 3-Chloro-2-methyldienelactone + H2O <=> 3-Chloro-2-methylmaleylacetate (R09220, EC 3.1.1.45). Catalysed by carboxymethylenebutenolidase: AL346_18220.
- 2-Chloro-5-methyl-cis-dienelactone => 2-Chloro-5-methylmaleylacetate. 2-Chloro-5-methyl-cis-dienelactone + H2O <=> 2-Chloro-5-methylmaleylacetate (R09222, EC 3.1.1.45). Catalysed by carboxymethylenebutenolidase: AL346_18220.

This pathway is Toluene degradation - Chelatococcus sp. CO-6.
KEGG pathway chel00623
Class: Metabolism > Xenobiotics biodegradation and metabolism
